Pathway: Taurine and hypotaurine metabolism - Vibrio navarrensis
KEGG pathway vnv00430
Organism: Vibrio navarrensis (Prokaryotes > Bacteria > other Gammaproteobacteria > Vibrio)
Derived from the reference map by orthology, which does not show that the pathway is active here.
Only part of this genome's gene assignments is listed here.
Class: Metabolism > Metabolism of other amino acids

Phosphate acetyltransferase-acetate kinase pathway, acetyl-CoA => acetate (module M00579, complete in this genome)
(1) Acetyl-CoA <=> Acetyl phosphate. Acetyl-CoA + Orthophosphate <=> CoA + Acetyl phosphate (R00230, EC 2.3.1.8). Catalysed by phosphate acetyltransferase: pta (IF132_20340).
(2) Acetyl phosphate <=> Acetate. ATP + Acetate <=> ADP + Acetyl phosphate (R00315, EC 2.7.2.1). Catalysed by acetate kinase: IF132_20345.

Further reactions
  L-Glutamate => 2-Oxoglutarate. L-Glutamate + NAD+ + H2O <=> 2-Oxoglutarate + Ammonia + NADH + H+ (R00243, EC 1.4.1.2). Catalysed by glutamate dehydrogenase: IF132_08345.
  L-Alanine <=> Pyruvate. L-Alanine + NAD+ + H2O <=> Pyruvate + Ammonia + NADH + H+ (R00396, EC 1.4.1.1). Catalysed by alanine dehydrogenase: ald (IF132_20680).

Modules complete in this genome
  Phosphate acetyltransferase-acetate kinase pathway, acetyl-CoA => acetate (M00579)
